Organism: Cyanidioschyzon merolae
Source: MapMan bin assignment (Mercator4 X4, Ensembl Plants 39)

Genes assigned to this bin (1):
- CYME_CMH071C (60S ribosomal protein L5)

MapMan bin: Protein biosynthesis > cytosolic ribosome > large subunit (LSU) > LSU proteome component > RPL5 component
Identifier: 17.1.1.1.3
Parent bin: Protein biosynthesis > cytosolic ribosome > large subunit (LSU) > LSU proteome component
